S-adenosyl-L-methionine biosynthesis in Paracoccus sigandri

Class: Amino-acid biosynthesis. Proteins placed by automatic annotation (unreviewed entries).

Sub-pathway: S-adenosyl-L-methionine from L-methionine
Step 1 of 1: methionine adenosyltransferase (EC 2.5.1.6). Genes: metK (D3P05_15435, A0A419A469)
  L-methionine + ATP + H2O = S-adenosyl-L-methionine + phosphate + diphosphate [RHEA:21080]
